Reactions with no subsystem in Parageobacillus caldoxylosilyticus NBRC 107762
Subsystem of EMBL GEMs Parageobacillus caldoxylosilyticus NBRC 107762, a genome-scale metabolic model of Parageobacillus caldoxylosilyticus NBRC 107762. It holds 30 reactions and 22 genes.

- NAD+ + 1-Propanol <=> H+ + NADH + Propanal in the cytosol. Alcohol dehydrogenase (propanol) (EC 1.1.1.202), encoded by WP_017436003.1.
- NADP+ + Butanol => Butanal + H+ + NADPH in the cytosol. Alcohol dehydrogenase (butanol) NADP depnedent (EC 1.1.1, 1.1.1.-, 1.1.1.1), encoded by WP_042408708.1.
- O-Acetyl-L-serine + Thiosulfate => Acetate + S-Sulfo-L-cysteine in the cytosol. CYSS2 (EC 2.5.1.47), encoded by WP_026078638.1.
- L-Glutamate + Mercaptopyruvate => 2-Oxoglutarate + L-Cysteine in the cytosol. Cysteine transaminase irreversible (EC 2.6.1.3), no gene assigned.
- L-Cysteine + H+ + NADPH => L-Alanine + Hydrogen sulfide + NADP+ in the cytosol. Cysteine lyase (nadph), encoded by WP_042412115.1.
- 0.000215957 10-Formyltetrahydrofolate + 0.497466 L-Alanine + 0.000215957 S-Adenosyl-L-methionine + 0.286451 L-Arginine + 0.233442 L-Asparagine + 0.233442 L-Aspartate + 52.4155 ATP + 0.00504062 Calcium + 0.00504062 Chloride + 0.000557809 CoA + 9.68419e-05 Co2+ + 0.129292 CTP + 0.000686609 Cu2+ + 0.0886878 L-Cysteine + 0.0253397 DATP + 0.0261638 DCTP + 0.0261638 DGTP + 0.0253397 DTTP + 0.000215957 FAD + 0.00650293 Fe2+ + 0.00756142 Fe3+ + 0.254849 L-Glutamine + 0.254849 L-Glutamate + 0.59329 Glycine + 0.208303 GTP + 47.0666 H2O + 0.0917461 L-Histidine + 0.281354 L-Isoleucine + 0.189029 Potassium + 0.436303 L-Leucine + 0.332324 L-Lysine + 0.148832 L-Methionine + 0.00840103 Magnesium + 0.000215957 5,10-Methylenetetrahydrofolate + 0.000669178 Mn2+ + 9.68419e-05 Menaquinol 8 + 0.00177318 NAD+ + 0.000432883 NADP+ + 0.179414 L-Phenylalanine + 0.214074 L-Proline + 0.000215957 Pyridoxal 5'-phosphate + 0.000215957 Riboflavin + 0.208977 L-Serine + 0.004201 Sulfate + 0.000215957 5,6,7,8-Tetrahydrofolate + 0.000215957 Thiamine diphosphate + 0.245675 L-Threonine + 0.0550478 L-Tryptophan + 0.133541 L-Tyrosine + 0.0968419 Undecaprenyl-diphospho-N-acetylmuramoyl-(N-acetylglucosamine)-L-ala-D-glu-meso-2,6-diaminopimeloyl-D-ala-D-ala + 0.139553 UTP + 0.409798 L-Valine + 0.000330231 Zinc => 52.2462 ADP + 52.2462 H+ + 52.242 Phosphate + 0.749462 Diphosphate in the cytosol. Biomass reaction, no gene assigned.
- L-Cysteine + O-Succinyl-L-homoserine => H+ + Succinate + L Cystathionine in the cytosol. O succinylhomoserine lyase  L cysteine, encoded by BV455_RS04635.
- H2O + L Cystathionine => 2-Oxobutanoate + L-Cysteine + Ammonium in the cytosol. Cystathionine g lyase, encoded by WP_042406340.1.
- H2O + L Cystathionine => L-Homocysteine + Ammonium + Pyruvate in the cytosol. Cystathionine b lyase, encoded by metC.
- L-Homocysteine + L-Serine => H2O + L Cystathionine in the cytosol. Cystathionine b synthase, encoded by BV455_RS13820.
- (S)-3-Hydroxydodecanoyl-CoA <=> H2O + Trans Dodec 2 enoyl CoA in the cytosol. 3 hydroxyacyl CoA dehydratase  3 hydroxydodecanoyl CoA, encoded by BV455_RS13085 or WP_042409489.1.
- Reduced FMN + NADP+ => FMN + H+ + NADPH in the cytosol. NAD(P)H-flavin oxidoreductase (EC 1.5.1.39), encoded by BV455_RS05900.
- Glutaredoxin (oxidized) + 2 Reduced glutathione => Glutaredoxin (reduced) + Oxidized glutathione in the cytosol. Glutaredoxin reductase (EC 1.8.4.2), encoded by WP_042410884.1.
- Oxidized glutathione + 2 H2O <=> 2 Reduced glutathione + Hydrogen peroxide in the extracellular space. Glutathione peroxidase, encoded by BV455_RS18390.
- Acetoacetyl-CoA + H+ + NADH <=> NAD+ + S 3 Hydroxybutyryl CoA in the cytosol. 3 hydroxyacyl CoA dehydrogenase  acetoacetyl CoA, encoded by WP_042406821.1 or WP_042409065.1.
- S 3 Hydroxybutyryl CoA <=> Crotonoyl-CoA + H2O in the cytosol. 3 hydroxyacyl CoA dehydratase  3 hydroxybutanoyl CoA, encoded by BV455_RS13085 or WP_042409489.1.
- 5-Formamido-1-(5-phospho-D-ribosyl)imidazole-4-carboxamide => H2O + IMP in the cytosol. IMP cyclohydrolase (EC 3.5.4.10), encoded by WP_042408915.1.
- 3-Oxohexanoyl-CoA + CoA => Acetyl-CoA + Butanoyl-CoA in the cytosol. 3-ketoacyl-CoA thiolase (EC 2.3.1.9), encoded by BV455_RS12640.
- Acetoacetyl-CoA + Acetyl-CoA + H2O => CoA + H+ + Hydroxymethylglutaryl CoA in the cytosol. Hydroxymethylglutaryl CoA synthase (ir) (EC 2.3.3.10), no gene assigned.
- 3-Oxooctanoyl-CoA + CoA => Acetyl-CoA + Hexanoyl-CoA (n-C6:0CoA) in the cytosol. 3-ketoacyl-CoA thiolase (EC 2.3.1.9), encoded by BV455_RS12640.
- 3-Oxodecanoyl-CoA + CoA => Acetyl-CoA + Octanoyl-CoA (n-C8:0CoA) in the cytosol. 3-ketoacyl-CoA thiolase (EC 2.3.1.9), encoded by BV455_RS12640.
- 3-Oxododecanoyl-CoA + CoA => Acetyl-CoA + Decanoyl-CoA (n-C10:0CoA) in the cytosol. 3-ketoacyl-CoA thiolase (EC 2.3.1.9), encoded by BV455_RS12640.
- 3-Oxotetradecanoyl-CoA + CoA => Acetyl-CoA + Dodecanoyl-CoA (n-C12:0CoA) in the cytosol. 3-ketoacyl-CoA thiolase (EC 2.3.1.9), encoded by BV455_RS12640.
- 3-Oxohexadecanoyl-CoA + CoA => Acetyl-CoA + Tetradecanoyl-CoA (n-C14:0CoA) in the cytosol. 3-ketoacyl-CoA thiolase (EC 2.3.1.9), encoded by BV455_RS12640.
- CoA + NAD+ + 2R 2 Methyl 3 oxopropanoate => CO2 + NADH + Propanoyl-CoA in the cytosol. Methylmalonate semialdehyde dehydrogenase, encoded by WP_042411375.1.
- Nicotinate D-ribonucleotide + Diphosphate <=> H+ + Nicotinate + 5-Phospho-alpha-D-ribose 1-diphosphate in the cytosol. Nicotinate phosphoribosyltransferase, encoded by BV455_RS18195.
- H2O + 2-Oxopent-4-enoate => 4-Hydroxy-2-oxopentanoate in the cytosol. OP4ENH3 (EC 4.2.1.80), no gene assigned.
- 4-Hydroxy-2-oxopentanoate => Acetaldehyde + Pyruvate in the cytosol. HOPNTAL3 (EC 4.1.3.39), no gene assigned.
- 3-Phospho-D-glyceroyl phosphate + ADP <=> 3-Phospho-D-glycerate + ATP in the cytosol. Phosphoglycerate kinase, encoded by WP_042410555.1.
- 3-Phospho-D-glycerate <=> D-Glycerate 2-phosphate in the cytosol. Phosphoglycerate mutase (EC 5.4.2.12), encoded by WP_042410479.1 or gpmI.